RNA processing > pre-mRNA splicing > spliceosome-associated non-snRNP MOS4-associated complex (MAC)
Triticum dicoccoides, MapMan bin assignment (PLAZA 5.0)

Identifier: 16.2.5
Parent bin: RNA processing > pre-mRNA splicing
Child terms with annotated genes: RNA processing > pre-mRNA splicing > spliceosome-associated non-snRNP MOS4-associated complex (MAC) > core components (12); RNA processing > pre-mRNA splicing > spliceosome-associated non-snRNP MOS4-associated complex (MAC) > associated components (35); RNA processing > pre-mRNA splicing > spliceosome-associated non-snRNP MOS4-associated complex (MAC) > recruitment to spliceosome (2)

RNA processing > pre-mRNA splicing > spliceosome-associated non-snRNP MOS4-associated complex (MAC) > core components (12):
- LOC119267921 (pre-mRNA-splicing factor SPF27 homolog)
- LOC119275792 (pre-mRNA-splicing factor SPF27 homolog)
- LOC119291997 (pre-mRNA-processing factor 19-like)
- LOC119302499 (cell division cycle 5-like protein)
- LOC119303630 (cell division cycle 5-like protein)
- LOC119304091 (pre-mRNA-processing factor 19-like)
- LOC119311183 (cell division cycle 5-like protein)
- TRIDC1AG022530
- TRIDC1BG027250
- TRIDC3AG024390
- TRIDC3BG028110
- TRIDC5BG069580

RNA processing > pre-mRNA splicing > spliceosome-associated non-snRNP MOS4-associated complex (MAC) > associated components (35):
- LOC119269653 (protein BUD31 homolog 1)
- LOC119277664 (protein BUD31 homolog 1)
- LOC119281327 (protein BUD31 homolog 2)
- LOC119282730 (pre-mRNA-splicing factor ISY1 homolog)
- LOC119285809 (RNA helicase aquarius-like)
- LOC119287896 (BUD13 homolog)
- LOC119290967 (protein MOS2-like)
- LOC119310946 (crooked neck-like protein 1)
- LOC119323285 (pre-mRNA-splicing factor ISY1 homolog)
- LOC119329663 (pre-mRNA-splicing factor syf2-like)
- LOC119330058 (BUD13 homolog)
- LOC119332279 (crooked neck-like protein 1)
- LOC119333322 (pre-mRNA-splicing factor syf1 homolog)
- LOC119334500 (zinc finger CCCH domain-containing protein 40-like)
- LOC119336881 (pre-mRNA-splicing factor syf1 homolog)
- LOC119337120 (pre-mRNA-splicing factor syf2-like)
- LOC119339905 (zinc finger CCCH domain-containing protein 40)
- LOC119341207 (crooked neck-like protein 1)
- LOC119345936 (protein BUD31 homolog 2-like)
- LOC119353577 (pre-mRNA-splicing factor SYF1-like)
- LOC119362742 (pre-mRNA-splicing factor SYF1-like)
- TRIDC1AG046910
- TRIDC2AG026190
- TRIDC4AG011280
- TRIDC4AG025020
- TRIDC4BG026010
- TRIDC4BG027160
- TRIDC4BG032130
- TRIDC6AG033220
- TRIDC6AG047380
- TRIDC6BG020850
- TRIDC6BG055370
- TRIDC7AG008480
- TRIDC7AG017570
- TRIDC7BG012090

RNA processing > pre-mRNA splicing > spliceosome-associated non-snRNP MOS4-associated complex (MAC) > recruitment to spliceosome (2):
LOC119320382, TRIDC6AG014210
